Organism: Propionibacterium ruminifibrarum. Proteins placed by automatic annotation (unreviewed entries).

Other members. Genes: PROPJV5_0813 (A0A375I3J3), PROPJV5_2529 (A0A375I3Q2)

Pathway: glycosylphosphatidylinositol-anchor biosynthesis (glycolipid biosynthesis) in Propionibacterium ruminifibrarum.
